AGORA2 Lachnospiraceae nov ERR2221183: Thiamine metabolism
Organism: Lachnospiraceae nov ERR2221183
9 reactions and 14 genes.
Reactions are grouped by the subsystem they have in other AGORA2 strains.

- 5-amino-1-(5-phospho-D-ribosyl)imidazole + Water -> 4-Amino-5-hydroxymethyl-2-methylpyrimidine + glycolaldehyde + 0.5 O2 + hydrogenphosphate in the cytoplasm. 4-amino-5-hydroxymethyl-2-methylpyrimidine synthetase, encoded by ERR2221183.contigs.RAST.CDS.5096. MetaNetX MNXR80464.
- 4-Amino-5-hydroxymethyl-2-methylpyrimidine + ATP -> 4-Amino-2-methyl-5-phosphomethylpyrimidine + ADP + proton in the cytoplasm. hydroxymethylpyrimidine kinase (ATP) (EC 2.7.1.49), encoded by ERR2221183.contigs.RAST.CDS.4491 or ERR2221183.contigs.RAST.CDS.76. MetaNetX MNXR2985.
- 4-Amino-2-methyl-5-phosphomethylpyrimidine + ATP -> 2-Methyl-4-amino-5-hydroxymethylpyrimidine diphosphate + ADP in the cytoplasm. phosphomethylpyrimidine kinase (EC 2.7.4.7), encoded by ERR2221183.contigs.RAST.CDS.76 or ERR2221183.contigs.RAST.CDS.4491. MetaNetX MNXR69768.
- 2-Methyl-4-amino-5-hydroxymethylpyrimidine diphosphate + 4-Methyl-5-(2-phosphoethyl)-thiazole + proton -> Diphosphate + Thiamin monophosphate in the cytoplasm. thiamine-phosphate diphosphorylase (EC 2.5.1.3), encoded by ERR2221183.contigs.RAST.CDS.74 or ERR2221183.contigs.RAST.CDS.3015. MetaNetX MNXR55960.
- 5-amino-1-(5-phospho-D-ribosyl)imidazole + Water + Nicotinamide adenine dinucleotide -> 4-Amino-2-methyl-5-phosphomethylpyrimidine + 2 Formate + 3 proton + Nicotinamide adenine dinucleotide - reduced in the cytoplasm. 4-amino-2-methyl-5-phosphomethylpyrimidine synthetase, no gene assigned. MetaNetX MNXR68362.
- ATP + L-cysteine + 1-deoxy-D-xylulose 5-phosphate + L-tyrosine -> 4-Hydroxy-benzyl alcohol + 4-Methyl-5-(2-phosphoethyl)-thiazole + L-alanine + AMP + Carbon dioxide + Water + proton + Diphosphate in the cytoplasm. thiazole phosphate synthesis, encoded by (ERR2221183.contigs.RAST.CDS.1290 or ERR2221183.contigs.RAST.CDS.2314 or ERR2221183.contigs.RAST.CDS.3687 or ERR2221183.contigs.RAST.CDS.4903) and unknown genes. MetaNetX MNXR69971.
- ATP + Thiamin -> AMP + proton + Thiamine diphosphate in the cytoplasm. Thiamin Pyrophosphokinase (Ec 2.7.6.2), encoded by ERR2221183.contigs.RAST.CDS.3476. KEGG R00619; MetaNetX MNXR104886.
- Water + Thiamin -> 4-Amino-5-hydroxymethyl-2-methylpyrimidine + 4-Methyl-5-(2-hydroxyethyl)-thiazole + proton in the cytoplasm. thiaminase (EC 3.5.99.2), encoded by ERR2221183.contigs.RAST.CDS.77 or ERR2221183.contigs.RAST.CDS.2665. MetaNetX MNXR5106.
- 4-Methyl-5-(2-hydroxyethyl)-thiazole + ATP -> 4-Methyl-5-(2-phosphoethyl)-thiazole + ADP + proton in the cytoplasm. hydroxyethylthiazole kinase (EC 2.7.1.50), encoded by ERR2221183.contigs.RAST.CDS.73 or ERR2221183.contigs.RAST.CDS.3014. MetaNetX MNXR2946.